Pathway: Carbapenem biosynthesis - Halosquirtibacter laminarini
KEGG pathway hlam00332
Organism: Halosquirtibacter laminarini (Prokaryotes > Bacteria > Bacteroidota > Halosquirtibacter)
Genes are placed on KEGG's reference pathway by orthology. The organism may not use every step.
Only part of this genome's gene assignments is listed here.
Class: Metabolism > Biosynthesis of other secondary metabolites

[Reactions]
L-Glutamate => L-Glutamyl 5-phosphate. ATP + L-Glutamate <=> ADP + L-Glutamyl 5-phosphate (R00239, EC 2.7.2.11). Catalysed by glutamate 5-kinase: proB (K4L44_13630).
